Organism: Secale cereale
Source: MapMan bin assignment (PLAZA 5.0)

Genes assigned to this bin (17):
GWHGASIY013699, GWHGASIY006580, GWHGASIY004678, GWHGASIY019864, GWHGASIY014684, GWHGASIY000117, GWHGASIY014170, GWHGASIY024927, GWHGASIY014685, GWHGASIY014327, GWHGASIY017313, GWHGASIY007197, GWHGASIY038392, GWHGASIY011955, GWHGASIY004690, GWHGASIY039642, GWHGASIY007692

MapMan bin: Phytohormone action > signalling peptides > CRP (cysteine-rich-peptide) category > RALF/RALFL-peptide activity > RALF/RALFL-precursor polypeptide
Identifier: 11.10.2.4.1
Parent bin: Phytohormone action > signalling peptides > CRP (cysteine-rich-peptide) category > RALF/RALFL-peptide activity
